Organism: Rhodopseudomonas faecalis. Proteins placed by automatic annotation (unreviewed entries).

Sub-pathway: UDP-N-acetyl-alpha-D-glucosamine from N-acetyl-alpha-D-glucosamine 1-phosphate
Step 1 of 1: UDP-N-acetylglucosamine diphosphorylase (EC 2.7.7.23); glucosamine-1-phosphate N-acetyltransferase (EC 2.3.1.157). Genes: glmU (BJ122_10521, A0A318TGF7)
  N-acetyl-alpha-D-glucosamine 1-phosphate + UTP + H(+) = UDP-N-acetyl-alpha-D-glucosamine + diphosphate [RHEA:13509]
  alpha-D-glucosamine 1-phosphate + acetyl-CoA = N-acetyl-alpha-D-glucosamine 1-phosphate + CoA + H(+) [RHEA:13725]

Pathway: UDP-N-acetyl-alpha-D-glucosamine biosynthesis (nucleotide-sugar biosynthesis) in Rhodopseudomonas faecalis.
